Acetyl-CoA biosynthesis in Providencia stuartii

Class: Metabolic intermediate biosynthesis. Proteins placed by automatic annotation (unreviewed entries).

Sub-pathway: acetyl-CoA from acetate
Step 1 of 2: acetate kinase (EC 2.7.2.1). Genes: ackA (A3Q29_07460, A0A1S1HLS4)
  acetate + ATP = acetyl phosphate + ADP [RHEA:11352]
